Regulon: 496927 targets
Species: Arabidopsis lyrata
Database: PlantRegMap
Method: promoter motif matches that lie in conserved elements or pass the FunTFBS conservation filter

Targets with a functional binding site (FunTFBS) (96):
317848, 332761, 337030, 354228, 359205, 470281, 471479, 471808, 471810, 472196, 473323, 473376, 473391, 473964, 473977, 474208, 476109, 476631, 476750, 477525, 477757, 479008, 481620, 481697, 482992,
483297, 483465, 483612, 484176, 485055, 485129, 485200, 485385, 485410, 485473, 485532, 486231, 486489, 486566, 486567, 487856, 488531, 490441, 490685, 490821, 490873, 491299, 491609, 492020, 492175,
492672, 493004, 493022, 493326, 494222, 494804, 495546, 495753, 495944, 497299, 497369, 887803, 889682, 892616, 892856, 898329, 903001, 905436, 906822, 912808, 920704, 920748, 922003, 924762, 924834,
927808, 927835, 928191, 929770, 929771, 929992, 930945, 931932, 932797, 933760, 938648, 939011, 940754, 943614, 945129, 945279, 945436, 945695, 946828, 947314, 951842

Targets with a motif in a conserved element (221):
476602 888994 945300 473696 474484 932172 483710 475101 479613 932740 931226 942315 313859 941374 483228 919251 472556 481576 479857 480488 327725 477713 934795 479168 349241
913807 890578 491681 492007 495611 938344 491149 926433 330836 494959 488807 355871 895676 353547 478382 495981 909881 480858 331182 488854 490548 941079 482866 947981 315784
487395 322448 312489 489077 325141 947912 482424 889075 937701 342640 478161 921261 941535 471018 476076 951011 946759 337733 471442 344010 478515 487662 491965 484553 490489
482050 912773 484357 485440 484129 491347 485528 334956 938494 912575 482437 339115 329544 345641 483473 314503 328336 921676 491044 481043 489803 926432 351629 480879 332076
496103 322756 481693 474709 316133 496402 938223 488125 483709 476241 321477 490225 474105 477874 356714 914084 924991 344999 922996 913145 919259 920122 481962 345530 488743
918785 494871 944498 944988 474168 922126 481044 941408 944335 483191 481938 482768 487084 322830 929960 938176 490237 485844 888976 490018 488326 484775 476649 482644 476243
485945 477114 477121 928231 903021 938493 321364 938002 493617 493633 477417 944508 933190 492439 947488 319380 906756 939701 473184 904619 325952 486397 477666 476454 497108
947914 945327 489643 343993 495914 946330 478902 490334 338867 489261 476240 353556 473238 474854 491499 330673 496846 932367 327351 918350 344496 922746 899502 951491 495246
481882 944317 943234 902514 940941 481901 488808 951545 485696 491913 490944 947351 476807 921743 942583 331293 483746 907079 484503 478170 939358
